A KEGG organism pathway
Organism: Brachybacterium vulturis (Prokaryotes > Bacteria > Actinomycetota > Brachybacterium)
Derived from the reference map by orthology, which does not show that the pathway is active here.
Only part of this genome's gene assignments is listed here.

[Reaction sequence 1]
Step 1: Pyruvate => (S)-2-Acetolactate. (S)-2-Acetolactate + CO2 <=> 2 Pyruvate (R00226, EC 2.2.1.6). Catalysed by acetolactate synthase I/II/III large subunit: CFK38_09485; acetolactate synthase I/III small subunit: CFK38_09490.
Step 2: (S)-2-Acetolactate <=> 3-Hydroxy-3-methyl-2-oxobutanoic acid (R05071, EC 1.1.1.86). Catalysed by ketol-acid reductoisomerase: CFK38_09495.
Step 3: 3-Hydroxy-3-methyl-2-oxobutanoic acid <=> (R)-2,3-Dihydroxy-3-methylbutanoate. (R)-2,3-Dihydroxy-3-methylbutanoate + NADP+ <=> 3-Hydroxy-3-methyl-2-oxobutanoic acid + NADPH + H+ (R04440, EC 1.1.1.86). Catalysed by ketol-acid reductoisomerase: CFK38_09495.
* Alternative to steps 2-3: (S)-2-Acetolactate => (R)-2,3-Dihydroxy-3-methylbutanoate. (R)-2,3-Dihydroxy-3-methylbutanoate + NADP+ <=> (S)-2-Acetolactate + NADPH + H+ (R04439, EC 1.1.1.86). Catalysed by ketol-acid reductoisomerase: CFK38_09495.
Step 4: (R)-2,3-Dihydroxy-3-methylbutanoate => 3-Methyl-2-oxobutanoic acid. (R)-2,3-Dihydroxy-3-methylbutanoate <=> 3-Methyl-2-oxobutanoic acid + H2O (R04441, EC 4.2.1.9). Catalysed by dihydroxy-acid dehydratase: CFK38_09480, ilvD (CFK38_13540).
Step 5: 3-Methyl-2-oxobutanoic acid => L-Valine. L-Valine + 2-Oxoglutarate <=> 3-Methyl-2-oxobutanoic acid + L-Glutamate (R01214, EC 2.6.1.42). Catalysed by branched-chain amino acid aminotransferase: CFK38_09510.
Step 6: New starting compound: 2-Oxobutanoate => (S)-2-Aceto-2-hydroxybutanoate. Pyruvate + 2-Oxobutanoate <=> (S)-2-Aceto-2-hydroxybutanoate + CO2 (R08648, EC 2.2.1.6). Catalysed by acetolactate synthase I/II/III large subunit: CFK38_09485; acetolactate synthase I/III small subunit: CFK38_09490.
Step 7: (S)-2-Aceto-2-hydroxybutanoate <=> (R)-3-Hydroxy-3-methyl-2-oxopentanoate (R05069, EC 1.1.1.86). Catalysed by ketol-acid reductoisomerase: CFK38_09495.
Step 8: (R)-3-Hydroxy-3-methyl-2-oxopentanoate <=> (R)-2,3-Dihydroxy-3-methylpentanoate. (R)-2,3-Dihydroxy-3-methylpentanoate + NADP+ <=> (R)-3-Hydroxy-3-methyl-2-oxopentanoate + NADPH + H+ (R05068, EC 1.1.1.86). Catalysed by ketol-acid reductoisomerase: CFK38_09495.
Step 9: (R)-2,3-Dihydroxy-3-methylpentanoate => (S)-3-Methyl-2-oxopentanoic acid. (R)-2,3-Dihydroxy-3-methylpentanoate <=> (S)-3-Methyl-2-oxopentanoic acid + H2O (R05070, EC 4.2.1.9). Catalysed by dihydroxy-acid dehydratase: CFK38_09480, ilvD.
Step 10: (S)-3-Methyl-2-oxopentanoic acid => L-Isoleucine. L-Isoleucine + 2-Oxoglutarate <=> (S)-3-Methyl-2-oxopentanoic acid + L-Glutamate (R02199, EC 2.6.1.42). Catalysed by branched-chain amino acid aminotransferase: CFK38_09510.

[Reaction sequence 2]
Step 1: 3-Methyl-2-oxobutanoic acid + Acetyl-CoA => alpha-Isopropylmalate. alpha-Isopropylmalate + CoA <=> Acetyl-CoA + 3-Methyl-2-oxobutanoic acid + H2O (R01213, EC 2.3.3.13). Catalysed by 2-isopropylmalate synthase: CFK38_09515, leuA (CFK38_10320).
Step 2: alpha-Isopropylmalate <=> (2R,3S)-3-Isopropylmalate. alpha-Isopropylmalate <=> 2-Isopropylmaleate + H2O (R03968, EC 4.2.1.33). Catalysed by 3-isopropylmalate/(R)-2-methylmalate dehydratase large subunit: leuC (CFK38_09615); 3-isopropylmalate/(R)-2-methylmalate dehydratase small subunit: leuD (CFK38_09620). Then: (2R,3S)-3-Isopropylmalate <=> 2-Isopropylmaleate + H2O (R04001, EC 4.2.1.33). Catalysed by 3-isopropylmalate/(R)-2-methylmalate dehydratase large subunit: leuC; 3-isopropylmalate/(R)-2-methylmalate dehydratase small subunit: leuD.
Step 3: (2R,3S)-3-Isopropylmalate => 4-Methyl-2-oxopentanoate. (2R,3S)-3-Isopropylmalate + NAD+ <=> (2S)-2-Isopropyl-3-oxosuccinate + NADH + H+ (R04426, EC 1.1.1.85). Catalysed by 3-isopropylmalate dehydrogenase: CFK38_09505. Then: 4-Methyl-2-oxopentanoate + CO2 <=> (2S)-2-Isopropyl-3-oxosuccinate (R01652). Non-enzymatic.

[Reaction sequence 3 (genes listed for only part of it)]
Step 1: Pyruvate => (R)-2-Methylmalate. Reaction R07399.
Step 2: (R)-2-Methylmalate => 2-Methylmaleate. (R)-2-Methylmalate <=> 2-Methylmaleate + H2O (R03896, EC 4.2.1.35). Catalysed by 3-isopropylmalate/(R)-2-methylmalate dehydratase large subunit: leuC; 3-isopropylmalate/(R)-2-methylmalate dehydratase small subunit: leuD.
Step 3: 2-Methylmaleate => D-erythro-3-Methylmalate. 2-Methylmaleate + H2O <=> D-erythro-3-Methylmalate (R03898, EC 4.2.1.35). Catalysed by 3-isopropylmalate/(R)-2-methylmalate dehydratase large subunit: leuC; 3-isopropylmalate/(R)-2-methylmalate dehydratase small subunit: leuD.
Step 4: D-erythro-3-Methylmalate => 2-Oxobutanoate. 2-Oxobutanoate + CO2 + NADH + H+ <=> D-erythro-3-Methylmalate + NAD+ (R00994, EC 1.1.1.85). Catalysed by 3-isopropylmalate dehydrogenase: CFK38_09505.

[Further reactions]
* L-Threonine => 2-Oxobutanoate. L-Threonine <=> 2-Oxobutanoate + Ammonia (R00996, EC 4.3.1.19). Catalysed by threonine dehydratase: CFK38_14885.
* 3-Methyl-2-oxobutanoic acid <=> L-Valine. L-Valine + Pyruvate <=> 3-Methyl-2-oxobutanoic acid + L-Alanine (R01215, EC 2.6.1.66). Catalysed by alanine-synthesizing transaminase: CFK38_15720.
* L-Leucine <=> 4-Methyl-2-oxopentanoate. L-Leucine + 2-Oxoglutarate <=> 4-Methyl-2-oxopentanoate + L-Glutamate (R01090, EC 2.6.1.42). Catalysed by branched-chain amino acid aminotransferase: CFK38_09510.

Name of this pathway: Valine, leucine and isoleucine biosynthesis - Brachybacterium vulturis
KEGG pathway brz00290
Class: Metabolism > Amino acid metabolism

[Modules complete in this genome]
* Valine/isoleucine biosynthesis, pyruvate => valine / 2-oxobutanoate => isoleucine (M00019)
* Isoleucine biosynthesis, threonine => 2-oxobutanoate => isoleucine (M00570)
* Leucine biosynthesis, 2-oxoisovalerate => 2-oxoisocaproate (M00432)
